# Apoptosis - fly - Papilio machaon (common yellow swallowtail)
KEGG pathway pmac04214
Organism: Papilio machaon (common yellow swallowtail) (Eukaryotes > Animals > Insects > Lepidoptera)
Genes are placed on KEGG's reference pathway by orthology. The organism may not use every step.
Class: Cellular Processes > Cell growth and death

Interactions and regulation (reference wiring, genes placed by orthology)
  EcR/USP induces expression of Dronc, Eip74EF, br and Eip93F.
  Eip93F induces expression of Apaf-1, Dronc and Caspase1.
  br induces expression of Dronc and Caspase1.
  Eip74EF induces expression of Caspase1.
  106710663 [BUFFY] inhibits Drp1.
  106710663 [BUFFY] indirectly inhibits Apaf-1.
  Apaf-1 activates Dronc.
  Dronc activates Caspase1.
  Caspase1 inhibits bic, 106709307 [LMNB], eIF5 and Parp1/106719392 [PARP1]/106719393 [PARP1].
  106721111 [EIF2AK3] activates crc.
  Dredd activates Caspase1.
  Egfr activates Ras85D.
  Ras85D activates raf.
  raf activates rl.
  Traf4 activates Ask1.
  Ask1 indirectly activates bsk.
  bsk activates Jra and kay by phosphorylation.
  wgn activates 106715656 [TRAF6].
  106715656 [TRAF6] activates the complex of Tab2 + Tak1.
  Tak1 activates hep by phosphorylation.
  hep activates bsk by phosphorylation.

Genes
  EcR (106720335): ecdysone receptor isoform X1 [K14034]
  USP (106714256): protein ultraspiracle homolog isoform X1 [K14030]
  Dronc (106713862): caspase Dronc [K20009; EC 3.4.22.-]
  Eip74EF (106708453): ecdysone-induced protein 74EF isoform [K09428]
  br (106710384): broad-complex core protein isoform 6 isoform X1 [K02174]
  Eip93F (106720566): mushroom body large-type Kenyon cell-specific protein 1 [K20015]
  Caspase1 (106718543): caspase-1-like [K04397; EC 3.4.22.60]
  Apaf-1 (106711546): uncharacterized protein LOC106711546 [K02084]
  106710663: uncharacterized protein LOC106710663 [K20017]
  Drp1 (106708523): dynamin-1-like protein [K17065; EC 3.6.5.5]
  Marf (106718413): LOW QUALITY PROTEIN: transmembrane GTPase Marf-like [K06030; EC 3.6.5.-]
  106712133: cytochrome c [K08738]
  106716222: translocator protein-like [K05770]
  106716223: translocator protein-like isoform X1 [K05770]
  106715105: apoptosis-inducing factor 1, mitochondrial-like [K04727; EC 1.-.-.-]
  aif (106715117): apoptosis-inducing factor 1, mitochondrial-like isoform X1 [K04727; EC 1.-.-.-]
  Miro (106720175): LOW QUALITY PROTEIN: mitochondrial Rho GTPase [K07870; EC 3.6.5.-]
  Bruce (106716115): baculoviral IAP repeat-containing protein 6 [K10586; EC 2.3.2.23]
  Prx4 (106717459): peroxiredoxin [K03386; EC 1.11.1.24]
  106721111: eukaryotic translation initiation factor 2-alpha kinase-like [K08860; EC 2.7.11.1]
  crc (106711673): activating transcription factor of chaperone isoform X1 [K04374]
  HtrA2 (106713982): serine protease HTRA2, mitochondrial-like [K08669; EC 3.4.21.108]
  Dredd (106720189): caspase-8 [K04398; EC 3.4.22.61]
  bic (106715863): transcription factor BTF3 homolog 4-like [K01527]
  eIF5 (106708434): eukaryotic translation initiation factor 5 [K03262]
  106709307: lamin-C-like [K07611]
  Parp1 (106714742): poly [ADP-ribose] polymerase-like [K24070; EC 2.4.2.30]
  106719392: poly [ADP-ribose] polymerase 1-like [K24070; EC 2.4.2.30]
  106719393: poly [ADP-ribose] polymerase-like [K24070; EC 2.4.2.30]
  Egfr (106717252): epidermal growth factor receptor isoform X1 [K04361; EC 2.7.10.1]
  Ras85D (106714669): GTPase HRas [K07827]
  raf (106708128): LOW QUALITY PROTEIN: raf homolog serine/threonine-protein kinase phl-like [K04365; EC 2.7.11.1]
  rl (106720637): LOW QUALITY PROTEIN: mitogen-activated protein kinase 1 [K04371; EC 2.7.11.24]
  hpo (106710906): serine/threonine-protein kinase 4 [K04412]
  sav (106721550): scaffold protein salvador [K16686]
  wts (106712870): serine/threonine-protein kinase Warts [K08791; EC 2.7.11.1]
  Traf4 (106716301): TNF receptor-associated factor 4 isoform X1 [K09848]
  Ask1 (106714693): mitogen-activated protein kinase kinase kinase 15 [K04426; EC 2.7.11.25]
  wgn (106713488): uncharacterized protein LOC106713488 [K16679]
  106715656: TNF receptor-associated factor 6-like [K03175; EC 2.3.2.27]
  Tak1 (106721022): mitogen-activated protein kinase kinase kinase 7-like [K04427; EC 2.7.11.25]
  Tab2 (106721029): uncharacterized protein DDB_G0284459 isoform X1 [K04404]
  hep (106711754): dual specificity mitogen-activated protein kinase kinase 7-like [K04431; EC 2.7.12.2]
  bsk (106713114): stress-activated protein kinase JNK [K04440; EC 2.7.11.24]
  Jra (106715838): transcription factor jun-D [K04448]
  kay (106721634): transcription factor kayak isoform X1 [K09031]
  tefu (106710662): serine-protein kinase ATM [K04728; EC 2.7.11.1]
  mei-41 (106710139): LOW QUALITY PROTEIN: serine/threonine-protein kinase ATR-like [K06640; EC 2.7.11.1]
